A KEGG organism pathway
Organism: Serratia sp. AS12 (Prokaryotes > Bacteria > Enterobacteria > Serratia)
Genes are placed on KEGG's reference pathway by orthology. The organism may not use every step.

Reaction sequence 1:
Step 1: 5-Phospho-alpha-D-ribose 1-diphosphate + L-Glutamine => 5-Phosphoribosylamine. 5-Phosphoribosylamine + Diphosphate + L-Glutamate <=> L-Glutamine + 5-Phospho-alpha-D-ribose 1-diphosphate + H2O (R01072, EC 2.4.2.14). Catalysed by amidophosphoribosyltransferase: SerAS12_3527.
Step 2: 5-Phosphoribosylamine => 5'-Phosphoribosylglycinamide. ATP + 5-Phosphoribosylamine + Glycine <=> ADP + Orthophosphate + 5'-Phosphoribosylglycinamide (R04144, EC 6.3.4.13). Catalysed by phosphoribosylamine---glycine ligase: SerAS12_0254.
Step 3: 5'-Phosphoribosylglycinamide => 5'-Phosphoribosyl-N-formylglycinamide. 10-Formyltetrahydrofolate + 5'-Phosphoribosylglycinamide <=> Tetrahydrofolate + 5'-Phosphoribosyl-N-formylglycinamide (R04325, EC 2.1.2.2). Catalysed by phosphoribosylglycinamide formyltransferase 1: SerAS12_3733. Alternatively: Formate + ATP + 5'-Phosphoribosylglycinamide <=> ADP + Orthophosphate + 5'-Phosphoribosyl-N-formylglycinamide (R06974, EC 6.3.1.21). Catalysed by phosphoribosylglycinamide formyltransferase 2: SerAS12_2901.
Step 4: 5'-Phosphoribosyl-N-formylglycinamide => 2-(Formamido)-N1-(5'-phosphoribosyl)acetamidine. ATP + 5'-Phosphoribosyl-N-formylglycinamide + L-Glutamine + H2O <=> ADP + Orthophosphate + 2-(Formamido)-N1-(5'-phosphoribosyl)acetamidine + L-Glutamate (R04463, EC 6.3.5.3). Catalysed by phosphoribosylformylglycinamidine synthase: SerAS12_3847.
Step 5: 2-(Formamido)-N1-(5'-phosphoribosyl)acetamidine => Aminoimidazole ribotide. ATP + 2-(Formamido)-N1-(5'-phosphoribosyl)acetamidine <=> ADP + Orthophosphate + Aminoimidazole ribotide (R04208, EC 6.3.3.1). Catalysed by phosphoribosylformylglycinamidine cyclo-ligase: SerAS12_3732.
Step 6: Aminoimidazole ribotide => 5-Carboxyamino-1-(5-phospho-D-ribosyl)imidazole. ATP + Aminoimidazole ribotide + HCO3- <=> ADP + Orthophosphate + 5-Carboxyamino-1-(5-phospho-D-ribosyl)imidazole (R07404, EC 6.3.4.18). Catalysed by 5-(carboxyamino)imidazole ribonucleotide synthase: SerAS12_1091.
Step 7: 5-Carboxyamino-1-(5-phospho-D-ribosyl)imidazole <=> 1-(5-Phospho-D-ribosyl)-5-amino-4-imidazolecarboxylate (R07405, EC 5.4.99.18). Catalysed by 5-(carboxyamino)imidazole ribonucleotide mutase: SerAS12_1092.
Step 8: 1-(5-Phospho-D-ribosyl)-5-amino-4-imidazolecarboxylate <=> 1-(5'-Phosphoribosyl)-5-amino-4-(N-succinocarboxamide)-imidazole. ATP + 1-(5-Phospho-D-ribosyl)-5-amino-4-imidazolecarboxylate + L-Aspartate <=> ADP + Orthophosphate + 1-(5'-Phosphoribosyl)-5-amino-4-(N-succinocarboxamide)-imidazole (R04591, EC 6.3.2.6). Catalysed by phosphoribosylaminoimidazole-succinocarboxamide synthase: SerAS12_3701.
Step 9: 1-(5'-Phosphoribosyl)-5-amino-4-(N-succinocarboxamide)-imidazole <=> 1-(5'-Phosphoribosyl)-5-amino-4-imidazolecarboxamide. 1-(5'-Phosphoribosyl)-5-amino-4-(N-succinocarboxamide)-imidazole <=> Fumarate + 1-(5'-Phosphoribosyl)-5-amino-4-imidazolecarboxamide (R04559, EC 4.3.2.2). Catalysed by adenylosuccinate lyase: SerAS12_1971.
Step 10: 1-(5'-Phosphoribosyl)-5-amino-4-imidazolecarboxamide => 1-(5'-Phosphoribosyl)-5-formamido-4-imidazolecarboxamide. 10-Formyltetrahydrofolate + 1-(5'-Phosphoribosyl)-5-amino-4-imidazolecarboxamide <=> Tetrahydrofolate + 1-(5'-Phosphoribosyl)-5-formamido-4-imidazolecarboxamide (R04560, EC 2.1.2.3). Catalysed by phosphoribosylaminoimidazolecarboxamide formyltransferase / IMP cyclohydrolase: SerAS12_0255.
Step 11: 1-(5'-Phosphoribosyl)-5-formamido-4-imidazolecarboxamide <=> IMP. IMP + H2O <=> 1-(5'-Phosphoribosyl)-5-formamido-4-imidazolecarboxamide (R01127, EC 3.5.4.10). Catalysed by phosphoribosylaminoimidazolecarboxamide formyltransferase / IMP cyclohydrolase: SerAS12_0255.

Reaction sequence 2 (genes listed for only part of it):
Step 1: AMP => IMP. Reaction R00181. No gene is listed for this step.
Step 2: IMP => Inosine. IMP + H2O <=> Inosine + Orthophosphate (R01126, EC 3.1.3.5, 3.1.3.-). Catalysed by 5'-nucleotidase: SerAS12_1196; 5'/3'-nucleotidase: SerAS12_0753; 5'-nucleotidase / UDP-sugar diphosphatase: SerAS12_1075; GMP/IMP 5'-nucleotidase: SerAS12_4707.
Step 3: From the substrate of step 1: AMP => Adenosine. AMP + H2O <=> Adenosine + Orthophosphate (R00183, EC 3.1.3.5). Catalysed by 5'-nucleotidase: SerAS12_1196; 5'/3'-nucleotidase: SerAS12_0753; 5'-nucleotidase / UDP-sugar diphosphatase: SerAS12_1075.
Step 4: Adenosine => Inosine. Adenosine + H2O <=> Inosine + Ammonia (R01560, EC 3.5.4.4). Catalysed by adenosine deaminase: SerAS12_2205; purine-nucleoside/S-methyl-5'-thioadenosine phosphorylase / adenosine deaminase: SerAS12_0809.
Step 5: Inosine <=> Hypoxanthine. Inosine + Orthophosphate <=> Hypoxanthine + alpha-D-Ribose 1-phosphate (R01863, EC 2.4.2.1). Catalysed by purine-nucleoside phosphorylase: SerAS12_4371; purine-nucleoside phosphorylase: SerAS12_0604; purine-nucleoside/S-methyl-5'-thioadenosine phosphorylase / adenosine deaminase: SerAS12_0809; purine/pyrimidine-nucleoside phosphorylase: SerAS12_0948.
Step 6: Hypoxanthine => Xanthine. Hypoxanthine + NAD+ + H2O <=> Xanthine + NADH + H+ (R01768, EC 1.17.1.4). Catalysed by xanthine dehydrogenase small subunit: SerAS12_2255; xanthine dehydrogenase large subunit: SerAS12_2256.
Step 7: Xanthine => Urate. Xanthine + NAD+ + H2O <=> Urate + NADH + H+ (R02103, EC 1.17.1.4). Catalysed by xanthine dehydrogenase small subunit: SerAS12_2255; xanthine dehydrogenase large subunit: SerAS12_2256.

Reaction sequence 3:
Step 1: IMP => Xanthosine 5'-phosphate. IMP + NAD+ + H2O <=> Xanthosine 5'-phosphate + NADH + H+ (R01130, EC 1.1.1.205). Catalysed by IMP dehydrogenase: SerAS12_3801.
Step 2: Xanthosine 5'-phosphate => GMP. ATP + Xanthosine 5'-phosphate + Ammonia <=> AMP + Diphosphate + GMP (R01230, EC 6.3.5.2). Catalysed by GMP synthase (glutamine-hydrolysing): SerAS12_2570, SerAS12_3800, SerAS12_4422. Alternatively: ATP + Xanthosine 5'-phosphate + L-Glutamine + H2O <=> AMP + Diphosphate + GMP + L-Glutamate (R01231, EC 6.3.5.2). Catalysed by GMP synthase (glutamine-hydrolysing): SerAS12_2570, SerAS12_3800, SerAS12_4422.
Step 3: GMP <=> GDP. ATP + GMP <=> ADP + GDP (R00332, EC 2.7.4.8). Catalysed by guanylate kinase: SerAS12_4954.
Step 4: GDP <=> GTP. ATP + GDP <=> ADP + GTP (R00330, EC 2.7.4.6). Catalysed by nucleoside-diphosphate kinase: SerAS12_3818.

Reaction sequence 4:
Step 1: IMP => N6-(1,2-Dicarboxyethyl)-AMP. GTP + IMP + L-Aspartate <=> GDP + Orthophosphate + N6-(1,2-Dicarboxyethyl)-AMP (R01135, EC 6.3.4.4). Catalysed by adenylosuccinate synthase: SerAS12_0375.
Step 2: N6-(1,2-Dicarboxyethyl)-AMP => AMP. N6-(1,2-Dicarboxyethyl)-AMP <=> Fumarate + AMP (R01083, EC 4.3.2.2). Catalysed by adenylosuccinate lyase: SerAS12_1971.
Step 3: AMP <=> ADP. ATP + AMP <=> 2 ADP (R00127, EC 2.7.4.3). Catalysed by adenylate kinase: SerAS12_1067.
Step 4: ADP <=> ATP. ATP + NDP <=> ADP + Nucleoside triphosphate (R00331, EC 2.7.4.6). Catalysed by nucleoside-diphosphate kinase: SerAS12_3818.

Reaction sequence 5:
Step 1: ADP => dADP. dADP + Thioredoxin disulfide + H2O <=> Thioredoxin + ADP (R02017, EC 1.17.4.1). Catalysed by ribonucleoside-diphosphate reductase alpha chain: SerAS12_3468, SerAS12_3917; ribonucleoside-diphosphate reductase beta chain: SerAS12_3469, SerAS12_3918.
Step 2: dADP <=> dATP. ATP + dADP <=> ADP + dATP (R01137, EC 2.7.4.6). Catalysed by nucleoside-diphosphate kinase: SerAS12_3818.
Step 3: New starting compound: GDP => dGDP. dGDP + Thioredoxin disulfide + H2O <=> GDP + Thioredoxin (R02019, EC 1.17.4.1). Catalysed by ribonucleoside-diphosphate reductase alpha chain: SerAS12_3468, SerAS12_3917; ribonucleoside-diphosphate reductase beta chain: SerAS12_3469, SerAS12_3918.
Step 4: dGDP <=> dGTP. ATP + dGDP <=> ADP + dGTP (R01857, EC 2.7.4.6). Catalysed by nucleoside-diphosphate kinase: SerAS12_3818.
Step 5: New starting compound: CDP => dCDP. dCDP + Thioredoxin disulfide + H2O <=> Thioredoxin + CDP (R02024, EC 1.17.4.1). Catalysed by ribonucleoside-diphosphate reductase alpha chain: SerAS12_3468, SerAS12_3917; ribonucleoside-diphosphate reductase beta chain: SerAS12_3469, SerAS12_3918.
Step 6: dCDP => dCTP. ATP + dCDP <=> ADP + dCTP (R02326, EC 2.7.4.6). Catalysed by nucleoside-diphosphate kinase: SerAS12_3818.
Step 7: New starting compound: UDP => dUDP. dUDP + Thioredoxin disulfide + H2O <=> Thioredoxin + UDP (R02018, EC 1.17.4.1). Catalysed by ribonucleoside-diphosphate reductase alpha chain: SerAS12_3468, SerAS12_3917; ribonucleoside-diphosphate reductase beta chain: SerAS12_3469, SerAS12_3918.
Step 8: dUDP => dUTP. ATP + dUDP <=> ADP + dUTP (R02331, EC 2.7.4.6). Catalysed by nucleoside-diphosphate kinase: SerAS12_3818.

Reaction sequence 6:
Step 1: GMP => Guanosine. GMP + H2O <=> Guanosine + Orthophosphate (R01227, EC 3.1.3.5, 3.1.3.-). Catalysed by 5'-nucleotidase: SerAS12_1196; 5'/3'-nucleotidase: SerAS12_0753; 5'-nucleotidase / UDP-sugar diphosphatase: SerAS12_1075; GMP/IMP 5'-nucleotidase: SerAS12_4707.
Step 2: Guanosine <=> Guanine. Guanosine + Orthophosphate <=> Guanine + alpha-D-Ribose 1-phosphate (R02147, EC 2.4.2.1). Catalysed by purine-nucleoside phosphorylase: SerAS12_4371; purine-nucleoside phosphorylase: SerAS12_0604; purine-nucleoside/S-methyl-5'-thioadenosine phosphorylase / adenosine deaminase: SerAS12_0809; purine/pyrimidine-nucleoside phosphorylase: SerAS12_0948.
Step 3: Guanine => Xanthine. Guanine + H2O <=> Xanthine + Ammonia (R01676, EC 3.5.4.3). Catalysed by guanine deaminase: SerAS12_2254.
Step 4: Xanthine => Urate. Reaction R02103 (SerAS12_2255, SerAS12_2256), as in step 7 of reaction sequence 2.

Reaction sequence 7 (genes listed for only part of it):
Step 1: Xanthine => Urate. Reaction R02103 (SerAS12_2255, SerAS12_2256), as in step 7 of reaction sequence 2.
Step 2: Urate => 5-Hydroxyisourate. Urate + NADH + H+ + Oxygen <=> 5-Hydroxyisourate + NAD+ + H2O (R09514, EC 1.14.13.113). Catalysed by FAD-dependent urate hydroxylase: SerAS12_2275.
Step 3: 5-Hydroxyisourate => 5-Hydroxy-2-oxo-4-ureido-2,5-dihydro-1H-imidazole-5-carboxylate. 5-Hydroxyisourate + H2O <=> 5-Hydroxy-2-oxo-4-ureido-2,5-dihydro-1H-imidazole-5-carboxylate (R06601, EC 3.5.2.17). Catalysed by 5-hydroxyisourate hydrolase: SerAS12_0862.
Step 4: 5-Hydroxy-2-oxo-4-ureido-2,5-dihydro-1H-imidazole-5-carboxylate => (S)-Allantoin. 5-Hydroxy-2-oxo-4-ureido-2,5-dihydro-1H-imidazole-5-carboxylate <=> (S)-Allantoin + CO2 (R06604, EC 4.1.1.97). Catalysed by 2-oxo-4-hydroxy-4-carboxy-5-ureidoimidazoline decarboxylase: SerAS12_0861.
Step 5: (S)-Allantoin <=> Allantoate. (S)-Allantoin + H2O <=> Allantoate (R02425, EC 3.5.2.5). Catalysed by allantoinase: SerAS12_0840.
Step 6: Allantoate <=> Urea. Reaction R02422. No gene is listed for this step.

Further reactions:
* D-Ribose 5-phosphate => 5-Phospho-alpha-D-ribose 1-diphosphate. ATP + D-Ribose 5-phosphate <=> AMP + 5-Phospho-alpha-D-ribose 1-diphosphate (R01049, EC 2.7.6.1). Catalysed by ribose-phosphate pyrophosphokinase: SerAS12_1937.
* 1-(5'-Phosphoribosyl)-5-amino-4-imidazolecarboxamide <=> 5-Amino-4-imidazolecarboxyamide. 1-(5'-Phosphoribosyl)-5-amino-4-imidazolecarboxamide + Diphosphate <=> 5-Amino-4-imidazolecarboxyamide + 5-Phospho-alpha-D-ribose 1-diphosphate (R04378, EC 2.4.2.7). Catalysed by adenine phosphoribosyltransferase: SerAS12_1062.
* AMP => Adenine. AMP + H2O <=> Adenine + D-Ribose 5-phosphate (R00182, EC 3.2.2.4). Catalysed by AMP nucleosidase: SerAS12_3216; pyrimidine/purine-5'-nucleotide nucleosidase: SerAS12_3991.
* Hypoxanthine => IMP. IMP + Diphosphate <=> Hypoxanthine + 5-Phospho-alpha-D-ribose 1-diphosphate (R01132, EC 2.4.2.8). Catalysed by hypoxanthine phosphoribosyltransferase: SerAS12_4206.
* Adenine <=> Deoxyadenosine. Deoxyadenosine + Orthophosphate <=> Adenine + 2-Deoxy-D-ribose 1-phosphate (R02557, EC 2.4.2.1). Catalysed by purine-nucleoside phosphorylase: SerAS12_4371; purine-nucleoside phosphorylase: SerAS12_0604.
* dAMP <=> dADP. ATP + dAMP <=> ADP + dADP (R01547, EC 2.7.4.3). Catalysed by adenylate kinase: SerAS12_1067.
* dAMP <=> Deoxyadenosine. dAMP + H2O <=> Deoxyadenosine + Orthophosphate (R02088, EC 3.1.3.5, 3.1.3.89). Catalysed by 5'-nucleotidase: SerAS12_1196; 5'/3'-nucleotidase: SerAS12_0753; 5'-nucleotidase: SerAS12_3444; 5'-deoxynucleotidase: SerAS12_3510; 5'-nucleotidase / UDP-sugar diphosphatase: SerAS12_1075.
* Deoxyadenosine => Deoxyinosine. Deoxyadenosine + H2O <=> Deoxyinosine + Ammonia (R02556, EC 3.5.4.4). Catalysed by adenosine deaminase: SerAS12_2205.
* Deoxyinosine <=> Hypoxanthine. Deoxyinosine + Orthophosphate <=> Hypoxanthine + 2-Deoxy-D-ribose 1-phosphate (R02748, EC 2.4.2.1). Catalysed by purine-nucleoside phosphorylase: SerAS12_4371; purine-nucleoside phosphorylase: SerAS12_0604.
* AMP <=> Adenine. AMP + Diphosphate <=> Adenine + 5-Phospho-alpha-D-ribose 1-diphosphate (R00190, EC 2.4.2.7). Catalysed by adenine phosphoribosyltransferase: SerAS12_1062.
* Inosine <=> IMP. ATP + Inosine <=> ADP + IMP (R01131, EC 2.7.1.73). Catalysed by inosine kinase: SerAS12_1072.
* Inosine => Hypoxanthine. Inosine + H2O <=> Hypoxanthine + D-Ribose (R01770, EC 3.2.2.2). Catalysed by inosine/uridine nucleosidase: SerAS12_4503.
* Adenosine <=> Adenine. Adenosine + Orthophosphate <=> Adenine + alpha-D-Ribose 1-phosphate (R01561, EC 2.4.2.1). Catalysed by purine-nucleoside phosphorylase: SerAS12_4371; purine-nucleoside phosphorylase: SerAS12_0604; purine-nucleoside/S-methyl-5'-thioadenosine phosphorylase / adenosine deaminase: SerAS12_0809; purine/pyrimidine-nucleoside phosphorylase: SerAS12_0948.
* Xanthine => Xanthosine 5'-phosphate. Xanthosine 5'-phosphate + Diphosphate <=> Xanthine + 5-Phospho-alpha-D-ribose 1-diphosphate (R02142, EC 2.4.2.22, 2.4.2.8). Catalysed by hypoxanthine phosphoribosyltransferase: SerAS12_4206; xanthine phosphoribosyltransferase: SerAS12_0889.
* Xanthosine 5'-phosphate => Xanthosine. Xanthosine 5'-phosphate + H2O <=> Xanthosine + Orthophosphate (R02719, EC 3.1.3.5). Catalysed by 5'-nucleotidase: SerAS12_1196; 5'/3'-nucleotidase: SerAS12_0753; 5'-nucleotidase / UDP-sugar diphosphatase: SerAS12_1075.
* Xanthosine <=> Xanthine. Xanthosine + Orthophosphate <=> Xanthine + alpha-D-Ribose 1-phosphate (R02297, EC 2.4.2.1). Catalysed by purine-nucleoside phosphorylase: SerAS12_4371; purine-nucleoside phosphorylase: SerAS12_0604; purine/pyrimidine-nucleoside phosphorylase: SerAS12_0948.
* (S)-Allantoin <=> (R)(-)-Allantoin (R03925, EC 5.1.99.3). Catalysed by allantoin racemase: SerAS12_0839.
* Allantoate => (S)-Ureidoglycine. Allantoate + H2O <=> (S)-Ureidoglycine + Ammonia + CO2 (R02423, EC 3.5.3.9). Catalysed by allantoate deiminase: SerAS12_0860.
* Oxalureate => Oxamate + Carbamoyl phosphate. Carbamoyl phosphate + Oxamate <=> Orthophosphate + Oxalureate (R02937, EC 2.1.3.5). Catalysed by oxamate carbamoyltransferase: SerAS12_0851.
* Oxamate => Oxalate + Ammonia. Oxamate + H2O <=> Oxalate + Ammonia (R11617, EC 3.5.1.126). Catalysed by oxamate amidohydrolase: SerAS12_0853.
* (S)-Ureidoglycine => Glycine + Oxalureate. (S)-Ureidoglycine + Glyoxylate <=> Glycine + Oxalureate (R10908, EC 2.6.1.112). Catalysed by (S)-ureidoglycine---glyoxylate transaminase: SerAS12_0859.
* P1,P4-Bis(5'-adenosyl)tetraphosphate => ADP. P1,P4-Bis(5'-adenosyl)tetraphosphate + H2O <=> 2 ADP (R00125, EC 3.6.1.41). Catalysed by bis(5'-nucleosyl)-tetraphosphatase (symmetrical): SerAS12_0656.
* ATP => AMP. ATP + H2O <=> AMP + Diphosphate (R00087, EC 3.6.1.9). Catalysed by nucleoside triphosphate diphosphatase: SerAS12_0728.
* ATP => 3',5'-Cyclic AMP. ATP <=> 3',5'-Cyclic AMP + Diphosphate (R00089, EC 4.6.1.1). Catalysed by adenylate cyclase, class 1: SerAS12_0140.
* 3',5'-Cyclic AMP => AMP. 3',5'-Cyclic AMP + H2O <=> AMP (R00191, EC 3.1.4.17, 3.1.4.53). Catalysed by 3',5'-cyclic-nucleotide phosphodiesterase: SerAS12_1226; 3',5'-cyclic-AMP phosphodiesterase: SerAS12_4381.
* ATP => dATP. ATP + Formate <=> dATP + CO2 + H2O (R11634, EC 1.1.98.6). Catalysed by ribonucleoside-triphosphate reductase (formate): SerAS12_0470.
* GMP => IMP. IMP + Ammonia + NADP+ <=> GMP + NADPH + H+ (R01134, EC 1.7.1.7). Catalysed by GMP reductase: SerAS12_0709.
* GMP <=> Guanosine. ATP + Guanosine <=> ADP + GMP (R01228, EC 2.7.1.73). Catalysed by inosine kinase: SerAS12_1072.
* Guanine => GMP. GMP + Diphosphate <=> Guanine + 5-Phospho-alpha-D-ribose 1-diphosphate (R01229, EC 2.4.2.22, 2.4.2.8). Catalysed by hypoxanthine phosphoribosyltransferase: SerAS12_4206; xanthine phosphoribosyltransferase: SerAS12_0889.
* dGTP => dGMP. dGTP + H2O <=> dGMP + Diphosphate (R01855, EC 3.6.1.-). Catalysed by XTP/dITP diphosphohydrolase: SerAS12_4238.
* dGMP <=> Deoxyguanosine. dGMP + H2O <=> Deoxyguanosine + Orthophosphate (R01968, EC 3.1.3.5, 3.1.3.89). Catalysed by 5'-nucleotidase: SerAS12_1196; 5'/3'-nucleotidase: SerAS12_0753; 5'-nucleotidase: SerAS12_3444; 5'-deoxynucleotidase: SerAS12_3510; 5'-nucleotidase / UDP-sugar diphosphatase: SerAS12_1075.
* dGMP <=> dGDP. ATP + dGMP <=> ADP + dGDP (R02090, EC 2.7.4.8). Catalysed by guanylate kinase: SerAS12_4954.
* N6-Succino-2-amino-2'-deoxyadenylate => dZMP. N6-Succino-2-amino-2'-deoxyadenylate <=> dZMP + Fumarate (R12851, EC 4.3.2.2). Catalysed by adenylosuccinate lyase: SerAS12_1971.
* dZMP => dZDP. dZMP + ATP <=> dZDP + ADP (R12852, EC 2.7.4.8). Catalysed by guanylate kinase: SerAS12_4954.
* dZDP => dZTP. dZDP + ATP <=> dZTP + ADP (R12853, EC 2.7.4.6). Catalysed by nucleoside-diphosphate kinase: SerAS12_3818.
* Deoxyguanosine <=> Guanine. Deoxyguanosine + Orthophosphate <=> Guanine + 2-Deoxy-D-ribose 1-phosphate (R01969, EC 2.4.2.1). Catalysed by purine-nucleoside phosphorylase: SerAS12_4371; purine-nucleoside phosphorylase: SerAS12_0604.
* dGTP => Deoxyguanosine. dGTP + H2O <=> Deoxyguanosine + Triphosphate (R01856, EC 3.1.5.1). Catalysed by dGTPase: SerAS12_0722, SerAS12_0894.
* GTP => GMP. GTP + H2O <=> GMP + Diphosphate (R00426, EC 3.6.1.9). Catalysed by nucleoside triphosphate diphosphatase: SerAS12_0728.
* GTP => Guanosine 3'-diphosphate 5'-triphosphate. ATP + GTP <=> AMP + Guanosine 3'-diphosphate 5'-triphosphate (R00429, EC 2.7.6.5). Catalysed by GTP pyrophosphokinase: SerAS12_0727; GTP diphosphokinase / guanosine-3',5'-bis(diphosphate) 3'-diphosphatase: SerAS12_4956.
* Guanosine 3'-diphosphate 5'-triphosphate <=> Guanosine 3',5'-bis(diphosphate). Guanosine 3'-diphosphate 5'-triphosphate + H2O <=> Guanosine 3',5'-bis(diphosphate) + Orthophosphate (R03409, EC 3.6.1.11, 3.6.1.40). Catalysed by exopolyphosphatase / guanosine-5'-triphosphate,3'-diphosphate pyrophosphatase: SerAS12_0119, SerAS12_3749.
* Guanosine 3',5'-bis(diphosphate) <=> GDP. Guanosine 3',5'-bis(diphosphate) + H2O <=> GDP + Diphosphate (R00336, EC 3.1.7.2). Catalysed by GTP diphosphokinase / guanosine-3',5'-bis(diphosphate) 3'-diphosphatase: SerAS12_4956.
* GTP => 3',5'-Cyclic GMP. GTP <=> 3',5'-Cyclic GMP + Diphosphate (R00434, EC 4.6.1.1). Catalysed by adenylate cyclase, class 1: SerAS12_0140.
* 3',5'-Cyclic GMP => GMP. 3',5'-Cyclic GMP + H2O <=> GMP (R01234, EC 3.1.4.17). Catalysed by 3',5'-cyclic-nucleotide phosphodiesterase: SerAS12_1226.
* GTP => dGTP. GTP + Formate <=> dGTP + CO2 + H2O (R11633, EC 1.1.98.6). Catalysed by ribonucleoside-triphosphate reductase (formate): SerAS12_0470.
* ITP => IDP. ITP + H2O <=> IDP + Orthophosphate (R00719, EC 3.6.1.73). Catalysed by inosine/xanthosine triphosphatase: SerAS12_0617.
* IDP <=> ITP. ATP + IDP <=> ADP + ITP (R00722, EC 2.7.4.6). Catalysed by nucleoside-diphosphate kinase: SerAS12_3818.
* ITP => IMP. ITP + H2O <=> IMP + Diphosphate (R00720, EC 3.6.1.66). Catalysed by XTP/dITP diphosphohydrolase: SerAS12_4238; nucleoside triphosphate diphosphatase: SerAS12_0728.
* ADP-ribose => D-Ribose 5-phosphate. ADP-ribose + H2O <=> AMP + D-Ribose 5-phosphate (R01054, EC 3.6.1.13, 3.6.1.-). Catalysed by ADP-ribose diphosphatase: SerAS12_4383; ADP compounds hydrolase: SerAS12_4705.
* alpha-D-Ribose 1-phosphate <=> D-Ribose 5-phosphate (R01057, EC 5.4.2.2, 5.4.2.7). Catalysed by phosphoglucomutase: SerAS12_1214; phosphopentomutase: SerAS12_0603.
* XTP => Xanthosine 5'-phosphate. XTP + H2O <=> Xanthosine 5'-phosphate + Diphosphate (R02720, EC 3.6.1.66). Catalysed by XTP/dITP diphosphohydrolase: SerAS12_4238.
* dIDP <=> dITP. ATP + dIDP <=> ADP + dITP (R03530, EC 2.7.4.6). Catalysed by nucleoside-diphosphate kinase: SerAS12_3818.
* dITP => 2'-Deoxyinosine 5'-phosphate. dITP + H2O <=> 2'-Deoxyinosine 5'-phosphate + Diphosphate (R03531, EC 3.6.1.66). Catalysed by XTP/dITP diphosphohydrolase: SerAS12_4238.
* 2',3'-Cyclic AMP => 3'-AMP. 2',3'-Cyclic AMP + H2O <=> 3'-AMP (R03537, EC 3.1.4.16). Catalysed by 2',3'-cyclic-nucleotide 2'-phosphodiesterase / 3'-nucleotidase: SerAS12_0393, SerAS12_1243.
* 3'-AMP => Adenosine. 3'-AMP + H2O <=> Adenosine + Orthophosphate (R01562, EC 3.1.3.6). Catalysed by 2',3'-cyclic-nucleotide 2'-phosphodiesterase / 3'-nucleotidase: SerAS12_0393, SerAS12_1243; 5'/3'-nucleotidase: SerAS12_0753.
* 2',3'-Cyclic GMP => Guanosine 3'-phosphate. 2',3'-Cyclic GMP + H2O <=> Guanosine 3'-phosphate (R05135, EC 3.1.4.16). Catalysed by 2',3'-cyclic-nucleotide 2'-phosphodiesterase / 3'-nucleotidase: SerAS12_0393, SerAS12_1243.
* Guanosine 3'-phosphate => Guanosine. Guanosine 3'-phosphate + H2O <=> Guanosine + Orthophosphate (R02148, EC 3.1.3.6). Catalysed by 2',3'-cyclic-nucleotide 2'-phosphodiesterase / 3'-nucleotidase: SerAS12_0393, SerAS12_1243; 5'/3'-nucleotidase: SerAS12_0753.
* Sulfate => Adenylyl sulfate. ATP + Sulfate <=> Diphosphate + Adenylyl sulfate (R00529, EC 2.7.7.4). Catalysed by sulfate adenylyltransferase subunit 1: SerAS12_0746; sulfate adenylyltransferase subunit 2: SerAS12_0745.
* Adenylyl sulfate => 3'-Phosphoadenylyl sulfate. ATP + Adenylyl sulfate <=> ADP + 3'-Phosphoadenylyl sulfate (R00509, EC 2.7.1.25). Catalysed by adenylylsulfate kinase: SerAS12_0747.

Compounds on the reference map, across all species:
ATP; ADP; CO2; Ammonia; AMP; GDP; Glycine; DNA; GTP; RNA; Glyoxylate; 3'-Phosphoadenylyl sulfate; Adenosine 3',5'-bisphosphate; Sulfate; L-Glutamine; ITP; Urea; IDP; D-Ribose 5-phosphate; 5-Phospho-alpha-D-ribose 1-diphosphate; IMP; dATP; GMP; Adenine; Carbamoyl phosphate; dADP; Oxalate; Adenosine; Adenylyl sulfate; Guanine; Hypoxanthine; dGTP; HCO3-; Inosine; ADP-ribose; Deoxyguanosine; dAMP; dGDP; dGMP; Urate; Xanthine; Guanosine; Allantoate; Deoxyadenosine; 3',5'-Cyclic AMP; (S)-Ureidoglycolate; alpha-D-Ribose 1-phosphate; Xanthosine 5'-phosphate; XTP; Oxalureate; 3',5'-Cyclic GMP; Guanosine 3',5'-bis(diphosphate); P1,P4-Bis(5'-adenosyl)tetraphosphate; P1,P4-Bis(5'-guanosyl) tetraphosphate; dIDP; dITP; 3'-AMP; Oxamate; Xanthosine; (S)-Ureidoglycine; (R)(-)-Allantoin; (S)-Allantoin; 2',3'-Cyclic AMP; N-Formiminoglycine; 5-Phosphoribosylamine; Aminoimidazole ribotide; Adenosine tetraphosphate; Inosine 5'-tetraphosphate; N6-(1,2-Dicarboxyethyl)-AMP; 5'-Phosphoribosylglycinamide; 5-Amino-4-imidazolecarboxyamide; 5'-Phosphoribosyl-N-formylglycinamide; P1,P4-Bis(5'-xanthosyl) tetraphosphate; Guanosine 3'-diphosphate 5'-triphosphate; 2-(Formamido)-N1-(5'-phosphoribosyl)acetamidine; 1-(5'-Phosphoribosyl)-5-amino-4-imidazolecarboxamide; 1-(5'-Phosphoribosyl)-5-formamido-4-imidazolecarboxamide; 1-(5-Phospho-D-ribosyl)-5-amino-4-imidazolecarboxylate; 1-(5'-Phosphoribosyl)-5-amino-4-(N-succinocarboxamide)-imidazole; 5-Aminoimidazole; Deoxyinosine; Urate-3-ribonucleoside; 5-Ureido-4-imidazole carboxylate; 5-Amino-4-imidazole carboxylate; Acetyl adenylate; Guanosine 3'-phosphate; 2',3'-Cyclic GMP; Imidazolone; 2'-Deoxyinosine 5'-phosphate; P1,P3-Bis(5'-adenosyl) triphosphate; 5'-Benzoylphosphoadenosine; 5'-Butyrylphosphoinosine; 5-Hydroxyisourate; 5-Hydroxy-2-oxo-4-ureido-2,5-dihydro-1H-imidazole-5-carboxylate; 5-Carboxyamino-1-(5-phospho-D-ribosyl)imidazole; N6-Succino-2-amino-2'-deoxyadenylate; dZMP; dZDP; dZTP; 8-Hydroxyadenine; 2,8-Dihydroxyadenine

This pathway is Purine metabolism - Serratia sp. AS12.
KEGG pathway srs00230
Class: Metabolism > Nucleotide metabolism

Modules complete in this genome:
* De novo purine biosynthesis, PRPP + glutamine => IMP (M00048)
* Adenine ribonucleotide biosynthesis, IMP => ADP,ATP (M00049)
* Guanine ribonucleotide biosynthesis, IMP => GDP,GTP (M00050)
* Deoxyribonucleotide biosynthesis, ADP/GDP/CDP/UDP => dATP/dGTP/dCTP/dUTP (M00053)
* PRPP biosynthesis, ribose-5P => PRPP (M00005)
* Guanine ribonucleotide degradation, GMP => Urate (M00959)
* Adenine ribonucleotide degradation, AMP => Urate (M00958)

Related pathways:
* Pentose phosphate pathway; Arginine biosynthesis; Alanine, aspartate and glutamate metabolism; Glycine, serine and threonine metabolism; Histidine metabolism; Glyoxylate and dicarboxylate metabolism; Thiamine metabolism; Riboflavin metabolism; Folate biosynthesis
